Transferases: transferring aldehyde or ketonic groups (EC 2.2) in the metabolic network rhea_BOVIN of Bos taurus (Bovine)

- transaldolase: beta-D-fructose 6-phosphate + D-erythrose 4-phosphate <=> D-glyceraldehyde 3-phosphate + D-sedoheptulose 7-phosphate [generic compartment 1]. Genes: TALDO1. EC 2.2.1.2
- transketolase: aldehydo-D-ribose 5-phosphate + D-xylulose 5-phosphate <=> D-glyceraldehyde 3-phosphate + D-sedoheptulose 7-phosphate [generic compartment 1]. Genes: TKTL1 or TKTL2 or TKT. EC 2.2.1.1
